Pathway: Integrated stress response (ISR) signaling pathway - Buteo buteo (common buzzard)
KEGG pathway bbut04156
Organism: Buteo buteo (common buzzard) (Eukaryotes > Animals > Birds > Accipitriformes)
Genes are placed on KEGG's reference pathway by orthology. The organism may not use every step.
Only part of this genome's gene assignments is listed here.
Class: Cellular Processes > Cell growth and death

[Genes]
  EIF2S1 (142032167): eukaryotic translation initiation factor 2 subunit 1 [K03237]
  EIF2S2 (142045376): translation initiation factor 2 subunit 2 [K03238]
  EIF2B5 (142032652): translation initiation factor eIF-2B subunit epsilon [K03240]
  EIF2B3 (142036158): translation initiation factor eIF-2B subunit gamma [K03241]
  EIF2S3 (142033544): translation initiation factor 2 subunit 3 [K03242]
  EIF2B4 (142040688): translation initiation factor eIF-2B subunit delta [K03680]
  EIF2B2 (142032063): translation initiation factor eIF-2B subunit beta [K03754]
  HSPA9 (142044567): molecular chaperone DnaK [K04043]
  HSPD1 (142031140): chaperonin GroEL [K04077; EC 5.6.1.7]
  ATF4 (142042251): cyclic AMP-dependent transcription factor ATF-4 [K04374]
  DDIT3 (142040925): DNA damage-inducible transcript 3 protein [K04452]
  142038271: tumor necrosis factor receptor superfamily member 10A/B [K04722]
  142040272: tumor necrosis factor receptor superfamily member 10A/B [K04722]
  PPP1CC (142037166): serine/threonine-protein phosphatase PP1 catalytic subunit [K06269; EC 3.1.3.16]
  PPP1CB (142037992): serine/threonine-protein phosphatase PP1 catalytic subunit [K06269; EC 3.1.3.16]
  PPP1CA (142040435): serine/threonine-protein phosphatase PP1 catalytic subunit [K06269; EC 3.1.3.16]
  MTOR (142030900): serine/threonine-protein kinase mTOR [K07203; EC 2.7.11.1]
  RPTOR (142038625): regulatory associated protein of mTOR [K07204]
  CHAC1 (142032266): glutathione-specific gamma-glutamylcyclotransferase [K07232; EC 4.3.2.7]
  CHAC2 (142034313): glutathione-specific gamma-glutamylcyclotransferase [K07232; EC 4.3.2.7]
  MLST8 (142045438): target of rapamycin complex subunit LST8 [K08266]
  DDIT4 (142030029): DNA-damage-inducible transcript 4 [K08270]
  GABARAPL2 (142036501): GABA(A) receptor-associated protein [K08341]
  GABARAP (142037732): GABA(A) receptor-associated protein [K08341]
  GABARAPL1 (142042096): GABA(A) receptor-associated protein [K08341]
  LONP1 (142035800): ATP-dependent Lon protease [K08675; EC 3.4.21.53]
  EIF2AK3 (142040507): eukaryotic translation initiation factor 2-alpha kinase 3 isoform X1 [K08860; EC 2.7.11.1]
  HSPA5 (142043591): endoplasmic reticulum chaperone BiP [K09490; EC 5.6.1.10]
  PMAIP1 (142027068): phorbol-12-myristate-13-acetate-induced protein 1 [K10131]
  TELO2 (142025660): telomere length regulation protein [K11137]
  EIF2AK1 (142045422): eukaryotic translation initiation factor 2-alpha kinase 1 [K16194; EC 2.7.11.1]
  EIF2AK2 (142038078): interferon-induced, double-stranded RNA-activated protein kinase isoform X1 [K16195; EC 2.7.11.1]
  PPP1R15B (142043852): protein phosphatase 1 regulatory subunit 15B [K17558]
  GRB10 (142028830): growth factor receptor-bound protein 10 [K20064]
  142027181: DEP domain-containing mTOR-interacting protein [K20402]
  DEPTOR (142029274): DEP domain-containing mTOR-interacting protein [K20402]
  TTI1 (142028338): TELO2-interacting protein 1 [K20403]
  CHCHD2 (142033038): coiled-coil-helix-coiled-coil-helix domain-containing protein 2 [K22758]
  CHCHD10 (142036447): coiled-coil-helix-coiled-coil-helix domain-containing protein 10 [K22759]
  OMA1 (142035268): metalloendopeptidase OMA1, mitochondrial [K23010; EC 3.4.24.-]
